L-valine biosynthesis in Tsukamurella pulmonis

Class: Amino-acid biosynthesis. Proteins placed by automatic annotation (unreviewed entries).

Sub-pathway: L-valine from pyruvate
Step 1 of 4: acetolactate synthase (EC 2.2.1.6). Genes: SAMN04489765_1589 (A0A1H1D7W4), SAMN04489765_2378 (A0A1H1EVC0), SAMN04489765_3288 (A0A1H1GET5), SAMN04489765_3289 (A0A1H1GEV5), SAMN04489765_3298 (A0A1H1GFE0)
  2 pyruvate + H(+) = (2S)-2-acetolactate + CO2 [RHEA:25249]
Step 2 of 4: ketol-acid reductoisomerase (NADP(+)) (EC 1.1.1.86); ketol-acid reductoisomerase [NAD(P)(+)] (EC 1.1.1.383). Genes: ilvC (SAMN04489765_3287, A0A1H1GEC1)
  (2R)-2,3-dihydroxy-3-methylbutanoate + NADP(+) = (2S)-2-acetolactate + NADPH + H(+) [RHEA:22068]
  (2R,3R)-2,3-dihydroxy-3-methylpentanoate + NADP(+) = (S)-2-ethyl-2-hydroxy-3-oxobutanoate + NADPH + H(+) [RHEA:13493]
Step 3 of 4: dihydroxy-acid dehydratase (EC 4.2.1.9). Genes: ilvD (SAMN04489765_3291, A0A1H1GEP8)
  (2R,3R)-2,3-dihydroxy-3-methylpentanoate = (S)-3-methyl-2-oxopentanoate + H2O [RHEA:27694]
  (2R)-2,3-dihydroxy-3-methylbutanoate = 3-methyl-2-oxobutanoate + H2O [RHEA:24809]
Step 4 of 4: branched-chain-amino-acid transaminase (EC 2.6.1.42). Genes: SAMN04489765_3040 (A0A1H1G1I8)
  L-leucine + 2-oxoglutarate = 4-methyl-2-oxopentanoate + L-glutamate [RHEA:18321]
  L-isoleucine + 2-oxoglutarate = (S)-3-methyl-2-oxopentanoate + L-glutamate [RHEA:24801]
  L-valine + 2-oxoglutarate = 3-methyl-2-oxobutanoate + L-glutamate [RHEA:24813]
